L-arginine biosynthesis in Mycolicibacterium llatzerense

Class: Amino-acid biosynthesis. Proteins placed by automatic annotation (unreviewed entries).

Sub-pathway: N(2)-acetyl-L-ornithine from L-glutamate
Step 1 of 4: amino-acid N-acetyltransferase (EC 2.3.1.1); glutamate N-acetyltransferase (EC 2.3.1.35). Genes: argJ (TL10_19350, A0A0D1LH76)
  L-glutamate + acetyl-CoA = N-acetyl-L-glutamate + CoA + H(+) [RHEA:24292]
  N(2)-acetyl-L-ornithine + L-glutamate = N-acetyl-L-glutamate + L-ornithine [RHEA:15349]
Step 2 of 4: acetylglutamate kinase (EC 2.7.2.8). Genes: argB (TL10_19355, A0A0D1LB03)
  N-acetyl-L-glutamate + ATP = N-acetyl-L-glutamyl 5-phosphate + ADP [RHEA:14629]
Step 3 of 4: N-acetyl-gamma-glutamyl-phosphate reductase (EC 1.2.1.38). Genes: argC (TL10_19345, A0A0D1L328)
  N-acetyl-L-glutamate 5-semialdehyde + phosphate + NADP(+) = N-acetyl-L-glutamyl 5-phosphate + NADPH + H(+) [RHEA:21588]
Step 4 of 4: acetylornithine transaminase (EC 2.6.1.11). Genes: argD (TL10_19360, A0A0D1J1E6)
  N(2)-acetyl-L-ornithine + 2-oxoglutarate = N-acetyl-L-glutamate 5-semialdehyde + L-glutamate [RHEA:18049]

Sub-pathway: carbamoyl phosphate from bicarbonate
Step 1 of 1: carbamoyl-phosphate synthase (glutamine-hydrolyzing) (EC 6.3.5.5). Genes: carA (TL10_26710, A0A0D1LDQ2)
  hydrogencarbonate + L-glutamine + 2 ATP + H2O = carbamoyl phosphate + L-glutamate + 2 ADP + phosphate + 2 H(+) [RHEA:18633]
  L-glutamine + H2O = L-glutamate + NH4(+) [RHEA:15889]
Step 1 of 1: carbamoyl-phosphate synthase (glutamine-hydrolyzing) (EC 6.3.5.5); carbamoyl-phosphate synthase (ammonia) (EC 6.3.4.16). Genes: carB (TL10_26715, A0A0D1L6N1)
  hydrogencarbonate + L-glutamine + 2 ATP + H2O = carbamoyl phosphate + L-glutamate + 2 ADP + phosphate + 2 H(+) [RHEA:18633]
  hydrogencarbonate + NH4(+) + 2 ATP = carbamoyl phosphate + 2 ADP + phosphate + 2 H(+) [RHEA:18029]

Sub-pathway: L-arginine from L-ornithine and carbamoyl phosphate
Step 2 of 3: argininosuccinate synthase (EC 6.3.4.5). Genes: argG (TL10_19375, A0A0D1LH81)
  L-citrulline + L-aspartate + ATP = 2-(N(omega)-L-arginino)succinate + AMP + diphosphate + H(+) [RHEA:10932]
Step 3 of 3: argininosuccinate lyase (EC 4.3.2.1). Genes: argH (TL10_19380, A0A0D1LB08)
  2-(N(omega)-L-arginino)succinate = fumarate + L-arginine [RHEA:24020]

Not placed at a step:
Other members. Genes: argR (TL10_19370, A0A0D1L337)
